KDO(2)-lipid A biosynthesis in Nitrosococcus wardiae

Class: Glycolipid biosynthesis. Proteins placed by automatic annotation (unreviewed entries).

Other members. Genes: acpP (E3U44_13520, A0A4P7C3N4)
